Lipid IV(A) biosynthesis in Frateuria aurantia DSM 6220

Class: Glycolipid biosynthesis. Proteins placed by automatic annotation (unreviewed entries).

Sub-pathway: lipid IV(A) from (3R)-3-hydroxytetradecanoyl-[acyl-carrier-protein] and UDP-N-acetyl-alpha-D-glucosamine
Step 1 of 6: acyl-[acyl-carrier-protein]--UDP-N-acetylglucosamine O-acyltransferase (EC 2.3.1.129). Genes: lpxA (Fraau_0712, H8KZ81)
  a (3R)-hydroxyacyl-[ACP] + UDP-N-acetyl-alpha-D-glucosamine = a UDP-3-O-[(3R)-3-hydroxyacyl]-N-acetyl-alpha-D-glucosamine + holo-[ACP] [RHEA:67812]
Step 2 of 6: UDP-3-O-acyl-N-acetylglucosamine deacetylase (EC 3.5.1.108). Genes: lpxC (Fraau_2832, H8L111), lpxC (Fraau_0378, H8L3R2)
  a UDP-3-O-[(3R)-3-hydroxyacyl]-N-acetyl-alpha-D-glucosamine + H2O = a UDP-3-O-[(3R)-3-hydroxyacyl]-alpha-D-glucosamine + acetate [RHEA:67816]
Step 4 of 6: UDP-2,3-diacylglucosamine diphosphatase (EC 3.6.1.54). Genes: lpxH (Fraau_2565, H8L702)
  UDP-2-N,3-O-bis[(3R)-3-hydroxytetradecanoyl]-alpha-D-glucosamine + H2O = 2-N,3-O-bis[(3R)-3-hydroxytetradecanoyl]-alpha-D-glucosaminyl 1-phosphate + UMP + 2 H(+) [RHEA:25213]
Step 6 of 6: tetraacyldisaccharide 4'-kinase (EC 2.7.1.130). Genes: lpxK (Fraau_1655, H8KY75)
  a lipid A disaccharide + ATP = a lipid IVA + ADP + H(+) [RHEA:67840]
